A KEGG organism pathway
Organism: Rufibacter radiotolerans (Prokaryotes > Bacteria > Bacteroidota > Rufibacter)
Projected from a reference pathway through KEGG orthologs, so not all of it need apply to this organism.
Only part of this genome's gene assignments is listed here.

## Reactions
- 5-Oxoproline => L-Glutamate. ATP + 5-Oxoproline + 2 H2O <=> ADP + Orthophosphate + L-Glutamate (R00251, EC 3.5.2.9). Catalysed by 5-oxoprolinase (ATP-hydrolysing) subunit A: TH63_05240.
- Glutathione => Glutathione disulfide. Hydrogen peroxide + 2 Glutathione <=> Glutathione disulfide + 2 H2O (R00274, EC 1.11.1.9). Catalysed by glutathione peroxidase: TH63_03770, TH63_11140.
- Glutathione => Cys-Gly + L-Glutamate. Glutathione + H2O <=> Cys-Gly + L-Glutamate (R00494, EC 3.4.19.13). Catalysed by gamma-glutamyltranspeptidase / glutathione hydrolase: TH63_09275, TH63_12175.
- Cys-Gly => Glycine + L-Cysteine. Cys-Gly + H2O <=> L-Cysteine + Glycine (R00899, EC 3.4.11.1, 3.4.11.2). Catalysed by leucyl aminopeptidase: TH63_05535; aminopeptidase N: TH63_05220.
- Glutathione + L-Amino acid => (5-L-Glutamyl)-L-amino acid + Cys-Gly. Glutathione + L-Amino acid <=> Cys-Gly + (5-L-Glutamyl)-L-amino acid (R01262, EC 2.3.2.2). Catalysed by gamma-glutamyltranspeptidase / glutathione hydrolase: TH63_09275, TH63_12175.
- R-S-Glutathione => R-S-Cysteinylglycine + L-Glutamate. R-S-Glutathione + H2O <=> R-S-Cysteinylglycine + L-Glutamate (R03916, EC 2.3.2.2). Catalysed by gamma-glutamyltranspeptidase / glutathione hydrolase: TH63_09275, TH63_12175.
- R-S-Cysteinylglycine => S-Substituted L-cysteine + Glycine. R-S-Cysteinylglycine + H2O <=> S-Substituted L-cysteine + Glycine (R04951, EC 3.4.11.1, 3.4.11.2). Catalysed by leucyl aminopeptidase: TH63_05535; aminopeptidase N: TH63_05220.
- NADP+ => NADPH. Isocitrate + NADP+ <=> 2-Oxoglutarate + CO2 + NADPH + H+ (R00267, EC 1.1.1.42). Catalysed by isocitrate dehydrogenase: TH63_14735.
- Putrescine => Spermidine. S-Adenosylmethioninamine + Putrescine <=> 5'-Methylthioadenosine + Spermidine (R01920, EC 2.5.1.16). Catalysed by spermidine synthase: TH63_08435, TH63_10040.
- Cadaverine => Aminopropylcadaverine. S-Adenosylmethioninamine + Cadaverine <=> 5'-Methylthioadenosine + Aminopropylcadaverine (R08359, EC 2.5.1.16). Catalysed by spermidine synthase: TH63_08435, TH63_10040.

Name of this pathway: Glutathione metabolism - Rufibacter radiotolerans
KEGG pathway ruf00480
Class: Metabolism > Metabolism of other amino acids
